Organism: Tarenaya hassleriana
Source: MapMan bin assignment (PLAZA 5.0)

Genes assigned to this bin (1):
- THA.LOC104816256

MapMan bin: RNA biosynthesis > RNA polymerase III-dependent transcription > TFIIIb transcription factor complex > component BRF1
Identifier: 15.4.3.1
Parent bin: RNA biosynthesis > RNA polymerase III-dependent transcription > TFIIIb transcription factor complex
